CRISPR-Cas system in Methylobacter S3L5C

Genome GCF_022788635.1 (Gammaproteobacteria); 7 of 46 orthologous groups present.

- Cas3, CRISPR-Cas type I system-associated endonuclease/helicase Cas3 (COG1203): KKZ03_RS17610 (WP_243218088.1, 900 aa)
- Cas1, CRISPR-Cas system-associated integrase Cas1 (COG1518): KKZ03_RS17575 (WP_243218081.1, 303 aa)
- Cas5, CRISPR/Cas system-associated protein Cas5, RAMP superfamily (COG1688): KKZ03_RS17590 (WP_243218084.1, 260 aa)
- Csa3, CRISPR-associated protein Csa3, CARF domain (COG3415): KKZ03_RS01155 (WP_243217008.1, 378 aa), KKZ03_RS11470 (WP_243216995.1, 378 aa)
- Cas6e, CRISPR-Cas system endoribonuclease Cas6e, RAMP superfamily (COG5934): KKZ03_RS17595 (WP_243218085.1, 354 aa)
- Cas8e, CRISPR-Cas system type I-E effector complex large subunit Cas8e (COG5942): KKZ03_RS17605 (WP_243218087.1, 524 aa)
- Cse2gr11, CRISPR-Cas system type I-E effector complex small subunit Cse2 (COG5949): KKZ03_RS17600 (WP_243218086.1, 184 aa)
Not found in this genome: Csm5 (COG1332), Cmr4 (COG1336), Csm3 (COG1337), Cas2 (COG1343), Cas10 (COG1353), Cmr1 (COG1367), Csm2 (COG1421), Cas4 (COG1468), Csx1 (COG1517), Csm4 (COG1567), Cas6 (COG1583), Cmr6 (COG1604), Cmr3 (COG1769), Cas7 (COG1857), Cas3 (COG2254), Cmr5 (COG3337), Cas9 (COG3513), Cas7 (COG3649), Csm6 (COG4006), Cas4 (COG4343), Cas6a (COG5551), Cas10d (COG5930), Cas12a (COG5931), Cas3f (COG5932), Cas5f (COG5933), Cas6f (COG5935), Cas7f (COG5936), Cas8a4 (COG5937), Cas8b1 (COG5938), Cas8b2 (COG5939), Cas8b3 (COG5940), Cas8c (COG5941), Cas8f (COG5943), Cas8g1 (COG5944), Csb1gr7 (COG5945), Csb5gr5 (COG5946), Csc1gr5 (COG5947), Csc2gr7 (COG5948), Csx10gr5 (COG5950)
